One subsystem of EMBL GEMs Anditalea andensis LY1, a genome-scale metabolic model of Anditalea andensis LY1: 97 reactions and 84 genes.
The model file names no subsystems; reactions are grouped by the subsystem or pathway that their identifiers have in BiGG, VMH, KEGG or MetaCyc, so a group may be only a fragment of its pathway.

reaction | equation | compartment | EC | gene rule | PMID
S-Propane-1,2-diol facilitated transport | (S)-Propane-1,2-diol [extracellular space] <-> (S)-Propane-1,2-diol [cytosol] | several | - | - | -
Lacaldehyde reductase (S-propane-1,2-diol forming) | H+ + L-Lactaldehyde + Nicotinamide adenine dinucleotide - reduced <-> (S)-Propane-1,2-diol + Nicotinamide adenine dinucleotide | cytosol | 1.1.1.77 | WP_035073218.1 or WP_035074956.1 | -
5-dehydro-D-gluconate reductase | 5-Dehydro-D-gluconate + H+ + Nicotinamide adenine dinucleotide phosphate - reduced <-> D-Gluconate + Nicotinamide adenine dinucleotide phosphate | cytosol | 1.1.1.69 | WP_035077317.1 | -
Arabinose-5-phosphate isomerase | D-Ribulose 5-phosphate <-> D-Arabinose 5-phosphate | cytosol | 5.3.1.13 | WP_035071018.1 | -
N-acetylmuramate 6-phosphate hydrolase | N-acetylmuramate 6-phosphate + H2O -> N-Acetyl-D-glucosamine 6-phosphate + D-Lactate | cytosol | 4.2.1.126 | WP_035076001.1 | -
Alcohol dehydrogenase (methanol) | Methanol + Nicotinamide adenine dinucleotide <-> Formaldehyde + H+ + Nicotinamide adenine dinucleotide - reduced | cytosol | 1.1.1.244 | WP_035073218.1 | -
Alcohol dehydrogenase (glycerol) | D-Glyceraldehyde + H+ + Nicotinamide adenine dinucleotide - reduced <-> Glycerol + Nicotinamide adenine dinucleotide | cytosol | 1.1.1.72 | - | -
Glycerol kinase | ATP + Glycerol -> ADP + Glycerol 3-phosphate + H+ | cytosol | 2.7.1.30 | WP_035070796.1 | -
Glycerol-3-phosphate dehydrogenase (NADP) | Glycerol 3-phosphate + Nicotinamide adenine dinucleotide phosphate <-> Dihydroxyacetone phosphate + H+ + Nicotinamide adenine dinucleotide phosphate - reduced | cytosol | 1.1.1.94 | WP_035072142.1 | -
Alkaline phosphatase | Dihydroxyacetone phosphate + H2O -> Dihydroxyacetone + Phosphate | cytosol | 3.1.3.2 | WP_035078864.1 or WP_051720233.1 | -
Rhamnulose-1-phosphate aldolase | L-Rhamnulose 1-phosphate <-> Dihydroxyacetone phosphate + L-Lactaldehyde | cytosol | 4.1.2.19 | - | -
Tagatose-bisphosphate aldolase | D-Tagatose 1,6-biphosphate <-> Dihydroxyacetone phosphate + Glyceraldehyde 3-phosphate | cytosol | 4.1.2.40 | - | -
Lactaldehyde dehydrogenase | H2O + L-Lactaldehyde + Nicotinamide adenine dinucleotide -> 2 H+ + L-Lactate + Nicotinamide adenine dinucleotide - reduced | cytosol | 1.2.1.22 | WP_035070167.1 or WP_035074956.1 | -
Alcohol dehydrogenase (butanol) | Nicotinamide adenine dinucleotide + Butanol <-> Butanal + H+ + Nicotinamide adenine dinucleotide - reduced | cytosol | 1.1.1, 1.1.1.- | WP_035073218.1 | -
Aldehyde dehydrogenase (butanal, NAD) | Butanal + H2O + Nicotinamide adenine dinucleotide -> Butyrate (n-C4:0) + 2 H+ + Nicotinamide adenine dinucleotide - reduced | cytosol | - | WP_035074956.1 | -
Aldehyde dehydrogenase (phenylacetaldehyde, NAD) | H2O + Nicotinamide adenine dinucleotide + Phenylacetaldehyde <-> 2 H+ + Nicotinamide adenine dinucleotide - reduced + Phenylacetic acid | cytosol | 1.2.1.5 | WP_051720255.1 | -
Aldehyde dehydrogenase (propanal, NADP) | H2O + Nicotinamide adenine dinucleotide phosphate + Propanal -> 2 H+ + Nicotinamide adenine dinucleotide phosphate - reduced + Propionate (n-C3:0) | cytosol | - | WP_035070167.1 | -
Acetate-CoA ligase (ADP-forming) | ATP + Coenzyme A + Propionate (n-C3:0) -> ADP + Phosphate + Propanoyl-CoA | cytosol | 6.2.1.13 | WP_035074416.1 | -
2-methylcitrate synthase | H2O + Oxaloacetate + Propanoyl-CoA -> 2-Methylcitrate + Coenzyme A + H+ | cytosol | 2.3.3.5 | - | -
2-methylcitrate dehydratase | 2-Methylcitrate -> Cis-2-Methylaconitate + H2O | cytosol | 4.2.1.79 | - | -
2-methylisocitrate dehydratase | Cis-2-Methylaconitate + H2O <-> Methylisocitrate | cytosol | 4.2.1.99 | WP_035076917.1 | -
Methylisocitrate lyase | Methylisocitrate <-> Pyruvate + Succinate | cytosol | 4.1.3.30 | - | -
3-oxoacid CoA-transferase (Succinyl-CoA: 3-methylbutanoate) | Succinyl-CoA + 3-Methylbutanoic acid <-> Succinate + Isovaleryl-CoA | cytosol | - | - | -
4-methyl-2-oxopentaoate dehydrogenase (ferredoxin) | 4-Methyl-2-oxopentanoate + Coenzyme A + Ferredoxin (oxidized form 4:2) <-> CO2 + H+ + Isovaleryl-CoA + Ferredoxin (reduced form 4:2) | cytosol | - | - | -
3-methyl-2-oxopentanoate dehydrogenase (ferredoxin) | (S)-3-Methyl-2-oxopentanoate + Coenzyme A + Ferredoxin (oxidized form 4:2) <-> CO2 + H+ + 2-Methylbutanoyl-CoA + Ferredoxin (reduced form 4:2) | cytosol | - | - | -
Altronate hydrolase | D-Altronate -> 2-Dehydro-3-deoxy-D-gluconate + H2O | cytosol | 4.2.1.7 | WP_035068702.1 | -
2-dehydro-3-deoxygluconokinase | 2-Dehydro-3-deoxy-D-gluconate + ATP -> 2-Dehydro-3-deoxy-D-gluconate 6-phosphate + ADP + H+ | cytosol | 2.7.1.45 | WP_035068699.1 | -
L-fucose isomerase | D Arabinose <-> D-Ribulose | cytosol | 5.3.1.3 | WP_035074880.1 | -
L-arabinose isomerase | L-Arabinose <-> L-Ribulose | cytosol | 5.3.1.4 | WP_035072396.1 | -
L-ribulokinase (L-ribulose) | ATP + L-Ribulose -> ADP + H+ + L-Ribulose 5-phosphate | cytosol | 2.7.1.16 | WP_035072580.1 | -
L-ribulose-phosphate 4-epimerase | L-Ribulose 5-phosphate <-> D-Xylulose 5-phosphate | cytosol | 5.1.3.4 | WP_035072582.1 | -
Arginine deiminase | L-Arginine + H2O -> L-Citrulline + Ammonium | cytosol | 3.5.3.6 | WP_035071113.1 | -
3,5-cyclic-nucleotide phosphodiesterase | H2O + Cyclic diguanosine monophosphate -> H+ + 5-Phosphoguanylyl(3->5)guanosine | cytosol | - | WP_035068730.1 or WP_035070862.1 or WP_035071412.1 or WP_035072323.1 | -
Formyl-CoA Transferase | Formyl-CoA + Oxalate <-> Formate + Oxalyl-CoA | cytosol | 2.8.3.16 | WP_051719925.1 | -
Glucosamine-6-phosphate deaminase | D-Glucosamine 6-phosphate + H2O -> D-Fructose 6-phosphate + Ammonium | cytosol | 3.5.99.6 | WP_035070425.1 | -
Mannose-6-phosphate isomerase | D-Mannose 6-phosphate <-> D-Fructose 6-phosphate | cytosol | 5.3.1.8 | WP_035070091.1 or WP_035070428.1 or WP_035079268.1 | -
A-galactosidase (melibiose) | H2O + Melibiose -> D-Galactose + D-Glucose | cytosol | 3.2.1.22 | WP_035070027.1 or WP_051719736.1 | -
Galactokinase | ATP + D-Galactose <-> ADP + Alpha-D-Galactose 1-phosphate + H+ | cytosol | 2.7.1.6 | WP_035068574.1 | -
Xylose isomerase | D-Glucose <-> D-Fructose | cytosol | 5.3.1.5 | WP_035068655.1 | -
Hexokinase (D-fructose:ATP) | ATP + D-Fructose -> ADP + D-Fructose 6-phosphate + H+ | cytosol | 2.7.1.4 | WP_035070702.1 or WP_035070758.1 | -
Galactitol-1-phosphate dehydrogenase | Galactitol 1-phosphate + Nicotinamide adenine dinucleotide <-> H+ + Nicotinamide adenine dinucleotide - reduced + D-Tagatose 6-phosphate | cytosol | 1.1.1.251, 1.1.1. | - | -
Phosphofructokinase | ATP + D-Tagatose 6-phosphate -> ADP + H+ + D-Tagatose 1,6-biphosphate | cytosol | 2.7.1.56 | WP_035072776.1 or WP_035076851.1 or WP_035077270.1 | -
Glucuronate isomerase (D-glucuronate) | D-Glucuronate <-> D-Fructuronate | cytosol | 5.3.1.12 | WP_035077315.1 | -
Mannonate oxidoreductase | D-Mannonate + Nicotinamide adenine dinucleotide <-> D-Fructuronate + H+ + Nicotinamide adenine dinucleotide - reduced | cytosol | 1.1.1.57 | - | -
Glucuronate isomerase (D-galacturonate) | D-Galacturonate <-> D-Tagaturonate | cytosol | 5.3.1.12 | WP_035077315.1 | -
Tagaturonate reductase | D-Altronate + Nicotinamide adenine dinucleotide <-> H+ + Nicotinamide adenine dinucleotide - reduced + D-Tagaturonate | cytosol | 1.1.1.58 | WP_035077313.1 | -
Hexokinase (D-mannose:ATP) | ATP + D-Mannose -> ADP + H+ + D-Mannose 6-phosphate | cytosol | 2.7.1.7 | WP_035070758.1 | -
Phosphomannomutase | D-Mannose 1-phosphate <-> D-Mannose 6-phosphate | cytosol | 5.4.2.8 | WP_035073847.1 or WP_035078582.1 | -
Hydroxypyruvate isomerase | Hydroxypyruvate <-> 2-Hydroxy-3-oxopropanoate | cytosol | 5.3.1.22 | WP_035075504.1 or WP_051719721.1 | -
Tartronate semialdehyde reductase | 2-Hydroxy-3-oxopropanoate + H+ + Nicotinamide adenine dinucleotide - reduced <-> (R)-Glycerate + Nicotinamide adenine dinucleotide | cytosol | 1.1.1.60 | - | -
Hydroxypyruvate reductase (NADH) | H+ + Hydroxypyruvate + Nicotinamide adenine dinucleotide - reduced -> (R)-Glycerate + Nicotinamide adenine dinucleotide | cytosol | 1.1.1.81 | WP_035068810.1 or WP_035071376.1 or WP_035072723.1 | -
Hydroxypyruvate reductase (NADPH) | H+ + Hydroxypyruvate + Nicotinamide adenine dinucleotide phosphate - reduced -> (R)-Glycerate + Nicotinamide adenine dinucleotide phosphate | cytosol | 1.1.1.81 | WP_035072723.1 | -
Ketoinositol reductase | Myo-Inositol + Nicotinamide adenine dinucleotide phosphate <-> H+ + Nicotinamide adenine dinucleotide phosphate - reduced + 2-Inosose | cytosol | - | WP_035072679.1 or WP_035076739.1 | -
B-galactosidase | H2O + Lactose -> D-Galactose + D-Glucose | cytosol | 3.2.1.23 | WP_035072057.1 or WP_035072928.1 or WP_035073334.1 or WP_084166194.1 | -
B-galactosidase | H2O + Lactose -> D-Galactose + D-Glucose | periplasm | 3.2.1.23 | WP_035072057.1 | -
Lyxose isomerase | L-Lyxose -> L-Xylulose | cytosol | 5.3.1.- | - | -
L-xylulokinase | ATP + L-Xylulose -> ADP + H+ + L-Xylulose 5-phosphate | cytosol | 2.7.1.53 | WP_035072580.1 | -
L-xylulose 5-phosphate 3-epimerase | L-Xylulose 5-phosphate -> L-Ribulose 5-phosphate | cytosol | 5.1.3.22 | WP_035072582.1 | -
Methylmalonyl-CoA mutase | Succinyl-CoA -> (S)-Methylmalonyl-CoA | cytosol | - | WP_035071045.1 | -
Methylmalonyl-CoA decarboxylase | H+ + (S)-Methylmalonyl-CoA -> CO2 + Propanoyl-CoA | cytosol | 4.1.1.9 | - | -
Methylmalonyl-CoA epimerase | (R)-Methylmalonyl-CoA <-> (S)-Methylmalonyl-CoA | cytosol | 5.1.99.1 | WP_035071066.1 | -
Methylmalonyl-CoA mutase | Succinyl-CoA -> (R)-Methylmalonyl-CoA | cytosol | 5.4.99.2 | WP_035070213.1 or WP_035071045.1 or (WP_035071045.1 and WP_035071047.1) | -
D-mannonate hydrolyase | D-Mannonate -> 2-Dehydro-3-deoxy-D-gluconate + H2O | cytosol | 4.2.1.8 | WP_035078242.1 | -
Phosphoglycolate phosphatase | 2-Phosphoglycolate + H2O -> Glycolate + Phosphate | cytosol | 3.1.3.18 | WP_051719732.1 | -
Phosphoglucomutase | D-Glucose 1-phosphate <-> D-Glucose 6-phosphate | cytosol | 5.4.2.5 | WP_035070190.1 or WP_035072575.1 or WP_035074795.1 | -
Alpha,alpha-trehalose-phosphate synthase (UDP-forming) | D-Glucose 6-phosphate + UDPglucose -> H+ + Alpha,alpha'-Trehalose 6-phosphate + UDP | cytosol | 2.4.1.15 | WP_035072527.1 | -
Trehalose-6-phosphate hydrolase | H2O + Alpha,alpha'-Trehalose 6-phosphate -> D-Glucose 6-phosphate + D-Glucose | cytosol | 3.2.1.93 | WP_035072131.1 | -
Trehalose-phosphatase | H2O + Alpha,alpha'-Trehalose 6-phosphate -> Phosphate + Trehalose | cytosol | 3.1.3.12 | WP_035072779.1 and WP_035073418.1 | -
Maltose trehalose isomerase | Trehalose <-> Maltose | cytosol | 5.4.99.16 | WP_035079007.1 or WP_084166139.1 | -
Amylomaltase (maltotriose) | Maltose + Maltotriose -> D-Glucose + Maltotetraose | cytosol | 2.4.1.25 | WP_084166298.1 | -
Amylomaltase (maltotetraose) | Maltose + Maltotetraose -> D-Glucose + Maltopentaose | cytosol | 2.4.1.25 | WP_084166298.1 | -
Amylomaltase (maltopentaose) | Maltose + Maltopentaose -> D-Glucose + Maltohexaose | cytosol | 2.4.1.25 | WP_084166298.1 | -
Amylomaltase (maltohexaose) | Maltose + Maltohexaose -> D-Glucose + Maltoheptaose | cytosol | 2.4.1.25 | WP_084166298.1 | -
Maltodextrin glucosidase (maltoheptaose) | H2O + Maltoheptaose -> D-Glucose + Maltohexaose | cytosol | 3.2.1.20 | WP_035070027.1 or WP_084166102.1 | -
Maltodextrin glucosidase (maltohexaose) | H2O + Maltohexaose -> D-Glucose + Maltopentaose | cytosol | 3.2.1.20 | WP_035070027.1 or WP_084166102.1 | -
Maltodextrin glucosidase (maltopentaose) | H2O + Maltopentaose -> D-Glucose + Maltotetraose | cytosol | 3.2.1.74 | WP_035070027.1 or WP_084166102.1 | -
Maltodextrin glucosidase (maltotetraose) | H2O + Maltotetraose -> D-Glucose + Maltotriose | cytosol | - | WP_035070027.1 or WP_084166102.1 | -
Maltodextrin glucosidase (maltotriose) | H2O + Maltotriose -> D-Glucose + Maltose | cytosol | 3.2.1.20 | WP_035070027.1 or WP_084166102.1 | -
Maltooligosyltrehalose synthase (maltotetraose) | Maltotetraose -> Maltosyltrehalose | cytosol | - | WP_035078998.1 | -
Maltooligosyltrehalose trehalohydrolase (maltosyltrehalose) | H2O + Maltosyltrehalose -> Maltose + Trehalose | cytosol | - | WP_035079004.1 | -
Alpha,alpha-trehalase | H2O + Trehalose -> 2 D-Glucose | cytosol | 3.2.1.28 | WP_051719734.1 | -
Maltooligosyltrehalose synthase (maltopentaose) | Maltopentaose -> Maltotriosyltrehalose | cytosol | - | WP_035078998.1 | -
Maltooligosyltrehalose trehalohydrolase (maltotriosyltrehalose) | H2O + Maltotriosyltrehalose -> Maltotriose + Trehalose | cytosol | - | WP_035079004.1 | -
Maltooligosyltrehalose synthase (maltohexaose) | Maltohexaose -> Maltotetraosyltrehalose | cytosol | - | WP_035078998.1 | -
Maltooligosyltrehalose trehalohydrolase (maltotetraosyltrehalose) | H2O + Maltotetraosyltrehalose -> Maltotetraose + Trehalose | cytosol | - | WP_035079004.1 | -
Maltooligosyltrehalose synthase (maltoheptaose) | Maltoheptaose -> Maltopentaosyltrehalose | cytosol | - | WP_035078998.1 | -
Maltooligosyltrehalose trehalohydrolase (maltopentaosyltrehalose) | H2O + Maltopentaosyltrehalose -> Maltopentaose + Trehalose | cytosol | - | WP_035079004.1 | -
Phosphopentomutase 2 (deoxyribose) | 2-Deoxy-D-ribose 1-phosphate <-> 2-Deoxy-D-ribose 5-phosphate | cytosol | 5.4.2.7 | - | -
Deoxyribose-phosphate aldolase | 2-Deoxy-D-ribose 5-phosphate -> Acetaldehyde + Glyceraldehyde 3-phosphate | cytosol | 4.1.2.4 | WP_035078199.1 | -
Aldehyde dehydrogenase (acetaldehyde, NAD) | Acetaldehyde + H2O + Nicotinamide adenine dinucleotide -> Acetate + 2 H+ + Nicotinamide adenine dinucleotide - reduced | cytosol | 1.2.1.5 | WP_035069836.1 or WP_035070167.1 or WP_035074956.1 or WP_035075770.1 or WP_051719729.1 or (WP_035074956.1 and WP_051719729.1) | -
Aldehyde dehydrogenase (acetaldehyde, NADP) | Acetaldehyde + H2O + Nicotinamide adenine dinucleotide phosphate -> Acetate + 2 H+ + Nicotinamide adenine dinucleotide phosphate - reduced | cytosol | 1.2.1.5 | WP_035070167.1 or WP_051719729.1 | -
L-rhamnose isomerase | L-Rhamnose <-> L-Rhamnulose | cytosol | 5.3.1.14 | WP_035068557.1 | -
Rhamnulokinase | ATP + L-Rhamnulose -> ADP + H+ + L-Rhamnulose 1-phosphate | cytosol | 2.7.1.5 | WP_035068559.1 | -
Alpha,alpha-trehalase (periplasm) | H2O + Trehalose -> 2 D-Glucose | periplasm | 3.2.1.28 | WP_051719734.1 | -
UDPglucose 4-epimerase | UDPglucose <-> UDPgalactose | cytosol | 5.1.3.2 | WP_035071154.1 or WP_035074546.1 or WP_035076223.1 or WP_035076352.1 | -
Xylose isomerase | D-Xylose <-> D-Xylulose | cytosol | 5.3.1.5 | WP_035068655.1 | -
Xylulokinase | ATP + D-Xylulose -> ADP + H+ + D-Xylulose 5-phosphate | cytosol | 2.7.1.17 | WP_035068657.1 or WP_035072580.1 | -

Subsystem: Alternate Carbon Metabolism